L-histidine biosynthesis in Oceanobacillus halophilus

Class: Amino-acid biosynthesis. Proteins placed by automatic annotation (unreviewed entries).

Sub-pathway: L-histidine from 5-phospho-alpha-D-ribose 1-diphosphate
Step 1 of 9: ATP phosphoribosyltransferase (EC 2.4.2.17). Genes: hisG (D8M06_10340, A0A495A123)
  1-(5-phospho-beta-D-ribosyl)-ATP + diphosphate = 5-phospho-alpha-D-ribose 1-diphosphate + ATP [RHEA:18473]
Step 3 of 9: phosphoribosyl-AMP cyclohydrolase (EC 3.5.4.19); phosphoribosyl-ATP diphosphatase (EC 3.6.1.31). Genes: hisI (D8M06_10370, A0A495A1L8)
  1-(5-phospho-beta-D-ribosyl)-5'-AMP + H2O = 1-(5-phospho-beta-D-ribosyl)-5-[(5-phospho-beta-D-ribosylamino)methylideneamino]imidazole-4-carboxamide [RHEA:20049]
  1-(5-phospho-beta-D-ribosyl)-ATP + H2O = 1-(5-phospho-beta-D-ribosyl)-5'-AMP + diphosphate + H(+) [RHEA:22828]
Step 4 of 9: 1-(5-phosphoribosyl)-5-[(5-phosphoribosylamino)methylideneamino]imidazole-4-carboxamide isomerase (EC 5.3.1.16). Genes: hisA (D8M06_10360, A0A495A135)
  1-(5-phospho-beta-D-ribosyl)-5-[(5-phospho-beta-D-ribosylamino)methylideneamino]imidazole-4-carboxamide = 5-[(5-phospho-1-deoxy-D-ribulos-1-ylimino)methylamino]-1-(5-phospho-beta-D-ribosyl)imidazole-4-carboxamide [RHEA:15469]
Step 5 of 9: imidazole glycerol-phosphate synthase (EC 4.3.2.10). Genes: hisF (D8M06_10365, A0A495A1D0)
  5-[(5-phospho-1-deoxy-D-ribulos-1-ylimino)methylamino]-1-(5-phospho-beta-D-ribosyl)imidazole-4-carboxamide + L-glutamine = D-erythro-1-(imidazol-4-yl)glycerol 3-phosphate + 5-amino-1-(5-phospho-beta-D-ribosyl)imidazole-4-carboxamide + L-glutamate + H(+) [RHEA:24793]
Step 5 of 9: imidazole glycerol-phosphate synthase (EC 4.3.2.10); glutaminase (EC 3.5.1.2). Genes: hisH (D8M06_10355, A0A495A258)
  5-[(5-phospho-1-deoxy-D-ribulos-1-ylimino)methylamino]-1-(5-phospho-beta-D-ribosyl)imidazole-4-carboxamide + L-glutamine = D-erythro-1-(imidazol-4-yl)glycerol 3-phosphate + 5-amino-1-(5-phospho-beta-D-ribosyl)imidazole-4-carboxamide + L-glutamate + H(+) [RHEA:24793]
  L-glutamine + H2O = L-glutamate + NH4(+) [RHEA:15889]
Step 6 of 9: imidazoleglycerol-phosphate dehydratase (EC 4.2.1.19). Genes: hisB (D8M06_10350, A0A495A159)
  D-erythro-1-(imidazol-4-yl)glycerol 3-phosphate = 3-(imidazol-4-yl)-2-oxopropyl phosphate + H2O [RHEA:11040]
Step 7 of 9: histidinol-phosphate transaminase (EC 2.6.1.9). Genes: hisC (D8M06_10925, A0A495A2X6)
  L-histidinol phosphate + 2-oxoglutarate = 3-(imidazol-4-yl)-2-oxopropyl phosphate + L-glutamate [RHEA:23744]
Step 8 of 9: histidinol-phosphatase (EC 3.1.3.15). Genes: D8M06_10330 (A0A495A4D2)
  L-histidinol phosphate + H2O = L-histidinol + phosphate [RHEA:14465]
Step 9 of 9: histidinol dehydrogenase (EC 1.1.1.23). Genes: hisD (D8M06_17685, A0A494ZT72), hisD (D8M06_10345, A0A495A121)
  L-histidinol + 2 NAD(+) + H2O = L-histidine + 2 NADH + 3 H(+) [RHEA:20641]

Not placed at a step:
Other members. Genes: hisZ (D8M06_10335, A0A495A124)
